Isopentenyl diphosphate biosynthesis via DXP pathway in Candidatus Arcanibacter lacustris

Class: Isoprenoid biosynthesis. Proteins placed by automatic annotation (unreviewed entries).

Sub-pathway: isopentenyl diphosphate from 1-deoxy-D-xylulose 5-phosphate
Step 1 of 6: 1-deoxy-D-xylulose-5-phosphate reductoisomerase (EC 1.1.1.267). Genes: dxr_2 (SZ25_00839, A0A0F5MNC1)
  2-C-methyl-D-erythritol 4-phosphate + NADP(+) = 1-deoxy-D-xylulose 5-phosphate + NADPH + H(+) [RHEA:13717]
Step 5 of 6: (E)-4-hydroxy-3-methylbut-2-enyl-diphosphate synthase (flavodoxin) (EC 1.17.7.3). Genes: ispG (SZ25_00059, A0A0F5MPW4)
  (2E)-4-hydroxy-3-methylbut-2-enyl diphosphate + oxidized [flavodoxin] + H2O + 2 H(+) = 2-C-methyl-D-erythritol 2,4-cyclic diphosphate + reduced [flavodoxin] [RHEA:43604]
Step 6 of 6: 4-hydroxy-3-methylbut-2-enyl diphosphate reductase (EC 1.17.7.4). Genes: ispH (SZ25_00073, A0A0F5MPT0)
  dimethylallyl diphosphate + 2 oxidized [2Fe-2S]-[ferredoxin] + H2O = (2E)-4-hydroxy-3-methylbut-2-enyl diphosphate + 2 reduced [2Fe-2S]-[ferredoxin] + 2 H(+) [RHEA:24825]
  isopentenyl diphosphate + 2 oxidized [2Fe-2S]-[ferredoxin] + H2O = (2E)-4-hydroxy-3-methylbut-2-enyl diphosphate + 2 reduced [2Fe-2S]-[ferredoxin] + 2 H(+) [RHEA:24488]
